AMP biosynthesis via de novo pathway in Streptomyces ficellus

Class: Purine metabolism. Proteins placed by automatic annotation (unreviewed entries).

Sub-pathway: AMP from IMP
Step 1 of 2: adenylosuccinate synthase (EC 6.3.4.4). Genes: purA (EIZ62_15010, A0A6I6FKM9)
  IMP + L-aspartate + GTP = N(6)-(1,2-dicarboxyethyl)-AMP + GDP + phosphate + 2 H(+) [RHEA:15753]
Step 2 of 2: adenylosuccinate lyase (EC 4.3.2.2). Genes: EIZ62_28745 (A0A6I6FK39)
  N(6)-(1,2-dicarboxyethyl)-AMP = fumarate + AMP [RHEA:16853]
  (2S)-2-[5-amino-1-(5-phospho-beta-D-ribosyl)imidazole-4-carboxamido]succinate = 5-amino-1-(5-phospho-beta-D-ribosyl)imidazole-4-carboxamide + fumarate [RHEA:23920]
